Organism: Lotus japonicus
Source: MapMan bin assignment (MapMan store resource 543)

Genes assigned to this bin (1):
- lotjagi3g1v0377700

MapMan bin: Protein translocation > chloroplast > thylakoid membrane SRP insertion system > SRP receptor protein (cpFtsY)
Identifier: 23.1.7.4
Parent bin: Protein translocation > chloroplast > thylakoid membrane SRP insertion system
